HSP90AB2P: predicted functional interactions
Reactome functional interaction network. Organism: Homo sapiens.

- HSP90AB2P has a predicted functional interaction (classifier score) with AHSA1 (0.97), CDC37 (0.99), CDC37L1 (0.89), CDK7 (0.89), CSNK2A1 (0.89), FKBP5 (0.91), HSP90AA1 (0.96), HSP90AB1 (0.92), HSPA4 (0.88), HSPA8 (0.93), HSPE1 (0.88), HSPH1 (0.88), PTGES3 (0.97), RUVBL2 (0.89), STIP1 (0.95).